Clusters of the STRING functional association network
Organism: Saccharomyces cerevisiae

Mixed, incl. Longevity regulating pathway - multiple species, and Biological process involved in intraspecies interaction between organisms: GPB2, FLO1, RTG3, NRG2, IRA1, GPR1, RGT2, NRG1, GIS1, BMH2, YAP6, GPA2, BMH1, RIM15, RTG2, EFG1, SCH9, BCY1, FLO11, CYR1, YAK1, TPK1, PHD1, MSN4, TPK3, FLO10, CDC25, SOK2, MSN2, MSS11, MKS1, RAS2, RTG1, IRA2, MSN1, RAS1, SFL1, GPB1, TPK2, YPL247C
Mixed, incl. Longevity regulating pathway - multiple species, and Mitochondria-nucleus signaling pathway: GPB2, RTG3, IRA1, GPR1, RGT2, GIS1, BMH2, GPA2, BMH1, RIM15, RTG2, SCH9, BCY1, CYR1, YAK1, TPK1, MSN4, TPK3, CDC25, MSN2, MKS1, RAS2, RTG1, IRA2, RAS1, GPB1, TPK2, YPL247C
Longevity regulating pathway - multiple species, and cAMP-dependent protein kinase regulator activity: GPB2, IRA1, GPR1, RGT2, GIS1, GPA2, RIM15, SCH9, BCY1, CYR1, TPK1, MSN4, TPK3, CDC25, MSN2, RAS2, IRA2, RAS1, GPB1, TPK2
Adenylate cyclase-modulating G protein-coupled receptor signaling pathway, and CaM pathway: GPB2, IRA1, GPR1, RGT2, GPA2, BCY1, CYR1, TPK1, TPK3, CDC25, RAS2, IRA2, RAS1, GPB1, TPK2
CaM pathway, and G protein activity: BCY1, CYR1, TPK1, TPK3, CDC25, RAS2, RAS1, TPK2
Regulation of transcription from RNA polymerase II promoter in response to oxidative stress, and Histone H3-methyl-lysine-9 demethylase activity: GIS1, RIM15, SCH9, MSN4, MSN2
Recycling of eIF2:GDP, and Ric1-Rgp1 guanyl-nucleotide exchange factor complex: RGP1, GCD6, GCD11, YGL230C, GCD2, SUI2, GCN3, RIC1, GCD7, GCD1, SUI3
Mitochondria-nucleus signaling pathway, and 14-3-3 domain: RTG3, BMH2, BMH1, RTG2, MKS1, RTG1
Mixed, incl. Biological process involved in intraspecies interaction between organisms, and EFG1/Phd1/StuA family: FLO1, NRG2, NRG1, YAP6, EFG1, FLO11, PHD1, FLO10, SOK2, MSS11, MSN1, SFL1
Flocculation, and Heat shock factor: FLO1, FLO11, FLO10, MSS11, MSN1, SFL1
PcG protein complex, and EFG1/Phd1/StuA family: NRG2, NRG1, YAP6, EFG1, PHD1, SOK2
Recycling of eIF2:GDP: GCD6, GCD11, SUI2, GCN3, GCD1, SUI3
Mannose transmembrane transport, and Carbon catabolite repression: CYC8, ERT1, TUP1, SNF3, ADR1, MTH1, HXT7, HXT6, HXT3, MIG3, MIG1, MIG2, ZPR1, HXT4, HXT1, HXT5, GSM1, RGT1, HXT2, CAT8, STD1, RDS2
Mannose transmembrane transport, and Std1/Mth1: CYC8, TUP1, SNF3, MTH1, HXT7, HXT6, HXT3, MIG1, HXT4, HXT1, HXT5, RGT1, HXT2, STD1
Mixed, incl. Std1/Mth1, and Histone deacetylase binding: CYC8, TUP1, SNF3, MTH1, MIG1, RGT1, STD1
Pentose transmembrane transport, and Mannose transmembrane transporter activity: HXT7, HXT6, HXT3, HXT4, HXT1, HXT5
Regulation of transcription from RNA polymerase II promoter by a nonfermentable carbon source, and TFIIB-class transcription factor binding: ERT1, ADR1, GSM1, CAT8, RDS2
Mixed, incl. Basic region leucin zipper, and Regulation of ribosomal protein gene transcription by RNA polymerase II: HAP3, TOD6, PHO2, STB3, HMO1, MET32, CAD1, GCN4, ACA1, DOT6, HAP2, CST6, MET28, YAP5, CBF1, HAP4, ABF1, BAS1, GAT3, IFH1, SFP1, MET4, SKO1, GCR2, YAP7, CIN5, AZF1, HAP5, MET31, GCR1, FHL1
Basic region leucin zipper, and Regulation of ribosomal protein gene transcription by RNA polymerase II: TOD6, PHO2, STB3, HMO1, MET32, CAD1, GCN4, ACA1, DOT6, CST6, MET28, CBF1, ABF1, BAS1, IFH1, SFP1, MET4, SKO1, GCR2, YAP7, CIN5, AZF1, MET31, GCR1, FHL1
Basic region leucin zipper, and Regulation of sulfur amino acid metabolic process: MET32, CAD1, GCN4, ACA1, CST6, MET28, CBF1, MET4, SKO1, YAP7, CIN5, MET31
Cbf1-Met4-Met28 complex, and Regulation of sulfur amino acid metabolic process: MET32, MET28, CBF1, MET4, MET31
Basic-leucine zipper domain: GCN4, ACA1, CST6, SKO1, CIN5
Positive regulation of ribosomal protein gene transcription by RNA polymerase II, and Myb domain: TOD6, STB3, HMO1, DOT6, ABF1, IFH1, SFP1, GCR2, AZF1, GCR1, FHL1
Regulation of ribosomal protein gene transcription by RNA polymerase II: HMO1, ABF1, IFH1, SFP1, FHL1
CCAAT-binding factor complex, and Zinc finger, GATA-type: HAP3, HAP2, YAP5, HAP4, GAT3, HAP5
Mixed, incl. Energy dependent regulation of mTOR by LKB1-AMPK, and Kelch-containing formin regulatory complex: PSK1, BUD14, SDS24, SAT4, KIN1, SIP1, SNF1, GAL83, SAK1, ALK1, SDS23, SNF4, TOS3, SIP2, FMP48, KEL2, CRP1, KEL1, IKS1, SIP4, HAL5, PTK2, ELM1, PRR1, KKQ8, KIN2, MDG1, PSK2, YGK3, TEA1, YPL150W, ISR1
Energy dependent regulation of mTOR by LKB1-AMPK, and Kelch-containing formin regulatory complex: BUD14, SDS24, KIN1, SIP1, SNF1, GAL83, SAK1, SDS23, SNF4, TOS3, SIP2, KEL2, CRP1, KEL1, SIP4, PTK2, ELM1, KIN2, MDG1, TEA1, YPL150W
Nucleotide-activated protein kinase complex, and Protein localization to septin ring: SDS24, SIP1, SNF1, GAL83, SAK1, SDS23, SNF4, TOS3, SIP2, CRP1, SIP4, PTK2, ELM1, MDG1, YPL150W
AMPK inhibits chREBP transcriptional activation activity, and Protein localization to septin ring: SIP1, SNF1, GAL83, SAK1, SNF4, TOS3, SIP2, SIP4, ELM1, YPL150W
AMPK inhibits chREBP transcriptional activation activity: SIP1, SNF1, GAL83, SNF4, SIP2
Sds23, and AMP-activated protein kinase, glycogen-binding domain: SDS24, SDS23, CRP1, PTK2, MDG1
Kelch-containing formin regulatory complex, and Kinase associated domain 1: BUD14, KIN1, KEL2, KEL1, KIN2
Mixed, incl. Regulation of (1->6)-beta-D-glucan biosynthetic process, and Peptidyl-threonine modification: PSK1, SAT4, ALK1, FMP48, IKS1, HAL5, PRR1, KKQ8, PSK2, YGK3, ISR1
Mixed, incl. Peptidyl-threonine modification, and Eukaryotic translation initiation factor 2alpha kinase activity: SAT4, ALK1, IKS1, HAL5, KKQ8, ISR1
Regulation of (1->6)-beta-D-glucan biosynthetic process, and Negative regulation of conjugation with cellular fusion: PSK1, FMP48, PRR1, PSK2, YGK3
Mixed, incl. Dullard phosphatase domain, eukaryotic, and Homologous DNA Pairing and Strand Exchange: ASG1, PSR1, PSR2, GIS4, WHI2, SKS1
TOR signaling, and Positive regulation of TOR signaling: SEA4, YPK3, SLM4, BIT2, EGO2, MTC5, PKH3, PKH1, NPR2, TSC11, PIB2, PKP2, LST7, GTR2, SLI1, NPR3, KOG1, PKP1, SLM1, BIT61, TOR1, IML1, YPK1, LST4, TOR2, MEH1, GTR1, AVO2, YPK2, IMP1, LST8, SLM2, AVO1, PKH2, RTC1, TCO89
TOR complex, and PDPK1 family: YPK3, BIT2, PKH3, PKH1, TSC11, PKP2, SLI1, KOG1, PKP1, SLM1, BIT61, TOR1, YPK1, TOR2, GTR1, AVO2, YPK2, LST8, SLM2, AVO1, PKH2, TCO89
TOR complex: BIT2, TSC11, KOG1, BIT61, TOR1, TOR2, GTR1, AVO2, LST8, AVO1, TCO89
TORC2 complex: TSC11, BIT61, TOR2, AVO2, AVO1
